Organism: Solanum lycopersicum
Source: MapMan bin assignment (MapMan store resource 539)

Genes assigned to this bin (1):
- LOC101252290 (syntaxin-related protein KNOLLE)

MapMan bin: Cell division > cytokinesis > cell-plate formation > SNARE cell-plate vesicle fusion complex > Qa-SNARE component KNOLLE
Identifier: 13.4.2.3.1
Parent bin: Cell division > cytokinesis > cell-plate formation > SNARE cell-plate vesicle fusion complex
